A KEGG organism pathway
Organism: Paenibacillus dendritiformis (Prokaryotes > Bacteria > Bacilli > Paenibacillus)
Genes are placed on KEGG's reference pathway by orthology. The organism may not use every step.
Only part of this genome's gene assignments is listed here.

[Interactions and regulation (reference wiring, genes placed by orthology)]
  QJQ58_03120 [MMAB]/QJQ58_29915 [MMAB] activates Cob(II)alamin by binding.

[Genes]
  metH (QJQ58_04875): methionine synthase [K00548; EC 2.1.1.13]
  QJQ58_03120: cob(I)yrinic acid a,c-diamide adenosyltransferase [K00798; EC 2.5.1.17]
  QJQ58_29915: cob(I)yrinic acid a,c-diamide adenosyltransferase [K00798; EC 2.5.1.17]

The pathway described above: Cobalamin transport and metabolism - Paenibacillus dendritiformis
KEGG pathway pdy04980
Class: Organismal Systems > Digestive system
